Organism: Rattus norvegicus (translated from human by orthology)
Modification: phosphorylation
Evidence: text mining, prediction, high-throughput screens or automatic expansion of pathway diagrams; not curated as such by hand; the effect may be indirect

Proteins and sites reported downstream:
- Stat3: Tyr705 [REACH; PMID 30143645]

Upstream protein: Trim27